# Autophagy - animal - Ostrinia furnacalis (Asian corn borer)
KEGG pathway ofu04140
Organism: Ostrinia furnacalis (Asian corn borer) (Eukaryotes > Animals > Insects > Lepidoptera)
Projected from a reference pathway through KEGG orthologs, so not all of it need apply to this organism.
Class: Cellular Processes > Transport and catabolism

Autophagy (or macroautophagy) is a cellular catabolic pathway involving in protein degradation, organelle turnover, and non-selective breakdown of cytoplasmic components, which is evolutionarily conserved among eukaryotes and exquisitely regulated. This progress initiates with production of the autophagosome, a double-membrane intracellular structure of reticular origin that engulfs cytoplasmic contents and ultimately fuses with lysosomes for cargo degradation. Autophagy is regulated in response to extra- or intracellular stress and signals such as starvation, growth factor deprivation and ER stress. Constitutive level of autophagy plays an important role in cellular homeostasis and maintains quality control of essential cellular components.

[Interactions and regulation (reference wiring, genes placed by orthology)]
* 114357258 [INS] group (114357258 [INS], 114361879 [INS], 114362154 [INS], 114363626 [INS], 114363628 [INS]) activates chico.
* 114357258 [INS] group indirectly activates Ras85D/Ras64B/114354357 [MRAS].
* chico activates Pi3K92E/Pi3K21B.
* Pi3K92E/Pi3K21B activates Phosphatidylinositol-3,4,5-trisphosphate by phosphorylation.
* Phosphatidylinositol-3,4,5-trisphosphate activates Pdk1.
* Pdk1 activates Akt by phosphorylation.
* Akt inhibits 114360857 [TSC2] by phosphorylation.
* 114360857 [TSC2] inhibits Rheb.
* Rheb activates the complex of raptor + TOR1/114352378 [MTOR] + Lst8.
* The complex of raptor + TOR1/114352378 [MTOR] + Lst8 activates Tap42 and S6k.
* The complex of raptor + TOR1/114352378 [MTOR] + Lst8 inhibits Atg1 and 114349696 [ATG13]/114354676 [ATG13] by phosphorylation.
* S6k indirectly inhibits chico.
* Tap42 activates mts.
* mts inhibits Atg1 by dephosphorylation.
* Atg1 activates 114353366 [ATG2], Atg17, 114349696 [ATG13]/114354676 [ATG13], Atg6 and 114354466 [AMBRA1] by phosphorylation.
* Atg1 activates Atg14.
* 114349696 [ATG13]/114354676 [ATG13] activates Atg9, Atg14 and Tango5.
* 114349696 [ATG13]/114354676 [ATG13] binds Atg17.
* Atg17 activates Atg16.
* Tango5 activates Atg6.
* Atg6 activates 114364290 [NRBF2] and Pi3K59F.
* 114364290 [NRBF2] activates Pi3K59F.
* Pi3K59F activates 1-Phosphatidyl-D-myo-inositol by phosphorylation.
* Atg14 activates 114364290 [NRBF2].
* Atg14 binds Atg6.
* 114353366 [ATG2] binds 114353095 [WIPI1_2] group (114353095 [WIPI1_2], 114351678 [WDR45], 114353280 [WDR45], 114362334 [WDR45]).
* 114353095 [WIPI1_2] group activates Atg16.
* 114354466 [AMBRA1] activates Atg6 by phosphorylation.
* 114354466 [AMBRA1] activates 114364070 [TRAF6].
* 114364070 [TRAF6] activates Atg1 by ubiquitination.
* Ras85D/Ras64B/114354357 [MRAS] indirectly activates Pdk1.
* Pten inhibits Phosphatidylinositol-3,4,5-trisphosphate by dephosphorylation.
* Dsor1 activates rl by phosphorylation.
* rl activates 114360857 [TSC2] by phosphorylation.
* Rab8/Rab39 binds GDP.
* Rab8/Rab39 binds GTP.
* Rab8/Rab39 activates 114349632 [SQSTM1].
* 114352715 [HIF1A] indirectly activates BNIP3.
* BNIP3 inhibits Rheb.
* The complex of RagA-B + RagC-D activates the complex of raptor + TOR1/114352378 [MTOR] + Lst8.
* Lst8 binds TOR1/114352378 [MTOR].
* Lkb1 activates AMPKalpha by phosphorylation.
* AMPKalpha activates 114360857 [TSC2] by phosphorylation.
* AMPKalpha inhibits raptor by phosphorylation.
* raptor binds TOR1/114352378 [MTOR].
* 114359991 [CAMKK2] activates AMPKalpha by phosphorylation.
* Tak1 activates AMPKalpha by phosphorylation.
* Pka-C1 group (Pka-C1, 114355132 [PKA], 114365156 [PKA], 114365157 [PKA], 114365158 [PKA]) inhibits AMPKalpha, Atg1, 114349696 [ATG13]/114354676 [ATG13] and Atg8/114359393 [MAP1LC] by phosphorylation.
* 114351997 [ITPR1] inhibits Atg6.
* Syx17 activates Atg14.
* 114351163 [SUPT20H] activates Atg9.
* Uvrag indirectly inhibits Atg14.
* Uvrag activates Atg6.
* 114357063 [EIF2AK3] activates eIF2alpha by phosphorylation.
* Gcn2 activates eIF2alpha by phosphorylation.
* 114353187 [HMGB1] activates Atg6.
* Vps15 activates Pi3K59F.
* 114352144 [MTMR3_4] inhibits 1-Phosphatidyl-1D-myo-inositol 3-phosphate by dephosphorylation.
* 1-Phosphatidyl-1D-myo-inositol 3-phosphate activates 114353095 [WIPI1_2] group.
* Atg7 activates Atg12 and Atg8/114359393 [MAP1LC].
* Atg12 binds Atg5.
* Atg16 binds the complex of Atg5 + Atg12.
* 114359790 [RAB33B] activates Atg16.
* The complex of Atg12 + Atg5 + Atg16 activates Atg3.
* The complex of Atg12 + Atg5 + Atg16 indirectly activates Atg8/114359393 [MAP1LC].
* Atg3 activates Atg8/114359393 [MAP1LC].
* Atg4b/Atg4a activates Atg8/114359393 [MAP1LC].
* Phosphatidylethanolamine binds Atg8/114359393 [MAP1LC].
* Atg8/114359393 [MAP1LC] binds bchs/114349632 [SQSTM1].
* bchs/114349632 [SQSTM1] binds RpL40 group (RpL40, RpS27A, 114352059 [UBB_C], 114356325 [UBB_C], 114358569 [UBB_C]).
* Syx17 binds Snap29.
* Ykt6 binds Snap29.
* Snap29 binds Syx7.
* Atg8/114359393 [MAP1LC] binds 114355680 [PLEKHM1], Vps11 group (Vps11, Vps16A, dor, Vps39, lt, 114352119 [VPS33A]), Bruce and Grasp65.
* Grasp65 binds 114354413 [LAMP1_2].
* Vps11 group binds Rab7.
* 114355680 [PLEKHM1] binds Rab7.

[Genes]
* 114357258: bombyxin B-6-like [K04526]
* 114361879: bombyxin A-3 homolog [K04526]
* 114362154: bombyxin A-1 homolog [K04526]
* 114363626: bombyxin C-1-like [K04526]
* 114363628: bombyxin B-10-like [K04526]
* chico (114361067): insulin receptor substrate 1 [K16172]
* Pi3K92E (114366083): phosphatidylinositol 4,5-bisphosphate 3-kinase catalytic subunit delta isoform [K00922; EC 2.7.1.153]
* Pi3K21B (114365514): phosphatidylinositol 3-kinase regulatory subunit gamma [K02649]
* Pdk1 (114357704): 3-phosphoinositide-dependent protein kinase 1 isoform X1 [K06276; EC 2.7.11.1]
* Akt (114351987): RAC serine/threonine-protein kinase [K04456; EC 2.7.11.1]
* Pten (114351645): phosphatidylinositol 3,4,5-trisphosphate 3-phosphatase and dual-specificity protein phosphatase PTEN [K01110; EC 3.1.3.16, 3.1.3.48, 3.1.3.67]
* Ras85D (114364512): GTPase HRas [K07827]
* 114354357: ras-related protein M-Ras-like isoform X1 [K07831]
* Ras64B (114355540): ras-like protein 2 [K07830]
* Dsor1 (114362094): dual specificity mitogen-activated protein kinase kinase dSOR1 [K04368; EC 2.7.12.2]
* rl (114366530): mitogen-activated protein kinase 1 [K04371; EC 2.7.11.24]
* 114352715: hypoxia-inducible factor 1-alpha-like isoform X1 [K08268]
* 114360857: uncharacterized protein LOC114360857 [K07207]
* BNIP3 (114366687): BCL2/adenovirus E1B 19 kDa protein-interacting protein 3 [K15464]
* Rheb (114358925): GTP-binding protein Rheb homolog [K07208]
* raptor (114357963): regulatory-associated protein of mTOR [K07204]
* 114352378: serine/threonine-protein kinase Tor-like [K07203; EC 2.7.11.1]
* TOR1 (114353750): serine/threonine-protein kinase Tor-like [K07203; EC 2.7.11.1]
* Lst8 (114362270): target of rapamycin complex subunit lst8 [K08266]
* S6k (114353151): ribosomal protein S6 kinase beta-1 [K04688; EC 2.7.11.1]
* Tap42 (114353215): immunoglobulin-binding protein 1b [K17606]
* mts (114353590): serine/threonine-protein phosphatase 2A catalytic subunit beta isoform isoform X1 [K04382; EC 3.1.3.16]
* Atg1 (114360953): serine/threonine-protein kinase unc-51 isoform X1 [K08269; EC 2.7.11.1]
* 114349696: autophagy-related protein 13 homolog isoform X1 [K08331]
* 114354676: autophagy-related protein 13 homolog isoform X1 [K08331]
* Atg17 (114349588): RB1-inducible coiled-coil protein 1 isoform X1 [K17589]
* 114353366: autophagy-related protein 2 homolog A-like isoform X1 [K17906]
* 114353095: WD repeat domain phosphoinositide-interacting protein 2 isoform X1 [K17908]
* 114351678: WD repeat domain phosphoinositide-interacting protein 4-like isoform X1 [K22991]
* 114353280: WD repeat domain phosphoinositide-interacting protein 3-like [K22991]
* 114362334: WD repeat domain phosphoinositide-interacting protein 3-like [K22991]
* Atg9 (114359698): autophagy-related protein 9A [K17907]
* 114351163: uncharacterized protein LOC114351163 [K21245]
* Rab8 (114357448): ras-related protein Rab-8A isoform X1 [K07901]
* Rab39 (114361797): ras-related protein Rab-39B [K07925]
* 114349632: sequestosome-1-like isoform X1 [K14381]
* IKKepsilon (114361757): serine/threonine-protein kinase TBK1 [K05410; EC 2.7.11.10]
* Rab1 (114364490): ras-related protein Rab-1A isoform X1 [K07874]
* RagA-B (114355670): ras-related GTP-binding protein A isoform X1 [K16185]
* RagC-D (114364414): ras-related GTP-binding protein C [K16186]
* Lkb1 (114360557): serine/threonine-protein kinase STK11 isoform X1 [K07298; EC 2.7.11.1]
* AMPKalpha (114361410): 5'-AMP-activated protein kinase catalytic subunit alpha-2 isoform X1 [K07198; EC 2.7.11.31]
* 114355132: cAMP-dependent protein kinase catalytic subunit alpha-like [K04345; EC 2.7.11.11]
* 114365156: cAMP-dependent protein kinase catalytic subunit beta-like [K04345; EC 2.7.11.11]
* 114365157: cAMP-dependent protein kinase catalytic subunit beta-like [K04345; EC 2.7.11.11]
* 114365158: cAMP-dependent protein kinase catalytic subunit 1-like [K04345; EC 2.7.11.11]
* Pka-C1 (114366783): cAMP-dependent protein kinase catalytic subunit 1 [K04345; EC 2.7.11.11]
* Atg6 (114355378): beclin-1-like protein [K08334]
* 114364290: nuclear receptor-binding factor 2 [K21246]
* Vps15 (114361519): phosphoinositide 3-kinase regulatory subunit 4 isoform X1 [K08333; EC 2.7.11.1]
* Pi3K59F (114349705): phosphatidylinositol 3-kinase catalytic subunit type 3 isoform X1 [K00914; EC 2.7.1.137]
* Atg14 (114352209): uncharacterized protein LOC114352209 [K17889]
* 114354466: uncharacterized protein LOC114354466 [K17985]
* 114364070: TNF receptor-associated factor 4-like [K03175; EC 2.3.2.27]
* Tango5 (114358786): vacuole membrane protein 1 [K21248]
* Syx17 (114358571): uncharacterized protein LOC114358571 [K08491]
* Uvrag (114363248): uncharacterized protein LOC114363248 [K21249]
* 114359991: calcium/calmodulin-dependent protein kinase kinase 2-like [K07359; EC 2.7.11.17]
* Tak1 (114362615): mitogen-activated protein kinase kinase kinase 7-like [K04427; EC 2.7.11.25]
* Ire1 (114358609): serine/threonine-protein kinase/endoribonuclease IRE1 isoform X1 [K08852; EC 2.7.11.1, 3.1.26.-]
* 114351997: inositol 1,4,5-trisphosphate receptor [K04958]
* 114353187: high mobility group protein DSP1-like isoform X1 [K10802]
* 114357063: eukaryotic translation initiation factor 2-alpha kinase-like isoform X1 [K08860; EC 2.7.11.1]
* Gcn2 (114358834): eIF-2-alpha kinase GCN2 [K16196; EC 2.7.11.1]
* eIF2alpha (114354323): eukaryotic translation initiation factor 2 subunit 1 [K03237]
* 114352144: myotubularin-related protein 4-like [K18082; EC 3.1.3.48, 3.1.3.64, 3.1.3.95]
* Atg12 (114351016): autophagy protein 12-like [K08336]
* Atg5 (114364621): autophagy protein 5 isoform X1 [K08339]
* Atg16 (114361555): autophagy-related protein 16-1-like isoform X1 [K17890]
* Atg7 (114363833): ubiquitin-like modifier-activating enzyme ATG7 [K08337]
* Atg3 (114359613): ubiquitin-like-conjugating enzyme ATG3 [K08343]
* 114359790: putative Ras-related protein Rab-33 [K07920]
* Atg8 (114356605): gamma-aminobutyric acid receptor-associated protein [K08341]
* 114359393: uncharacterized protein LOC114359393 isoform X1 [K10435]
* Atg4b (114355361): cysteine protease ATG4D [K08342; EC 3.4.22.-]
* Atg4a (114366042): cysteine protease ATG4B [K08342; EC 3.4.22.-]
* bchs (114364247): WD repeat and FYVE domain-containing protein 3 [K22262]
* RpL40 (114363453): ubiquitin-60S ribosomal protein L40 [K02927]
* RpS27A (114353436): ubiquitin-40S ribosomal protein S27a [K02977]
* 114352059: polyubiquitin-B [K08770]
* 114356325: polyubiquitin-C [K08770]
* 114358569: polyubiquitin-C [K08770]
* Snap29 (114364192): synaptosomal-associated protein 29 [K08509]
* Ykt6 (114363088): synaptobrevin homolog YKT6 [K08516]
* Syx7 (114359338): syntaxin-7 [K08488]
* 114355680: run domain Beclin-1-interacting and cysteine-rich domain-containing protein [K23282]
* Vps11 (114357867): vacuolar protein sorting-associated protein 11 homolog [K20179]
* Vps16A (114353961): vacuolar protein sorting-associated protein 16 homolog [K20180]
* dor (114354395): vacuolar protein sorting-associated protein 18 homolog [K20181]
* 114352119: vacuolar protein sorting-associated protein 33A-like [K20182]
* Vps39 (114350066): vam6/Vps39-like protein [K20183]
* lt (114357949): vacuolar protein sorting-associated protein 41 homolog [K20184]
* Bruce (114364709): baculoviral IAP repeat-containing protein 6-like [K10586; EC 2.3.2.23]
* Grasp65 (114350484): Golgi reassembly-stacking protein 2 [K26797]
* Rab7 (114355507): ras-related protein Rab-7a [K07897; EC 3.6.5.2]
* 114354413: lysosome-associated membrane glycoprotein 1-like isoform X1 [K06528]
* CatD (114351862): lysosomal aspartic protease [K01379; EC 3.4.23.5]
* 114351889: lysosomal aspartic protease-like [K01379; EC 3.4.23.5]
* Bcp (114356764): cathepsin L [K01365; EC 3.4.22.15]
* 114351036: cathepsin B-like [K01363; EC 3.4.22.1]
* 114362629: cathepsin B [K01363; EC 3.4.22.1]
